One subsystem of AGORA2 Bacteroides caecimuris I48, a genome-scale metabolic model of Bacteroides caecimuris I48, version 2.01: 3 reactions and 7 genes.

1. prephenate dehydrogenase, EC 1.3.1.12
   NAD+ + Prephenate => 3-(4-hydroxyphenyl)pyruvate + CO2 + NADH  (cytosol)
   Genes: ADH74_RS19075

2. Tyrosine Transaminase, EC 2.6.1.1, 2.6.1.5, 2.6.1.57, 2.6.1.9
   2-Oxoglutarate + L-tyrosine <=> 3-(4-hydroxyphenyl)pyruvate + L-glutamate  (cytosol)
   Genes: (ADH74_RS19065 or ADH74_RS18730 or ADH74_RS00380 or ADH74_RS08940) or ADH74_RS19065 or (ADH74_RS10435 and ADH74_RS13935)

3. PrephenateNADP+ oxidoreductase(decarboxylating), EC 1.3.1.13
   NADP+ + Prephenate => 3-(4-hydroxyphenyl)pyruvate + CO2 + NADPH  (cytosol)
   Genes: ADH74_RS19075

Genes: ADH74_RS19075, ADH74_RS19065, ADH74_RS18730, ADH74_RS00380, ADH74_RS08940, ADH74_RS10435, ADH74_RS13935

Subsystem: Tyrosine metabolism